Glycine and Serine Metabolism in Paenarthrobacter aurescens TC1
Subsystem of EMBL GEMs Paenarthrobacter aurescens TC1, a genome-scale metabolic model of Paenarthrobacter aurescens TC1. It holds 11 reactions and 18 genes.
The model file names no subsystems; reactions are grouped by the subsystem or pathway that their identifiers have in BiGG, VMH, KEGG or MetaCyc, so a group may be only a fragment of its pathway.

1. D-serine dehydrogenase
   NADP+ + D-Serine ⇌ 2-Aminomalonate semialdehyde + H+ + NADPH  (cytosol)
   Genes: WP_043806417.1

2. L-serine dehydrogenase, EC 1.1.1.276
   NADP+ + L-Serine ⇌ 2-Aminomalonate semialdehyde + H+ + NADPH  (cytosol)
   Genes: WP_011775053.1 or WP_043806417.1

3. Glycerate kinase, EC 2.7.1.31
   ATP + (R)-Glycerate → D-Glycerate 2-phosphate + ADP + H+  (cytosol)
   Genes: WP_011776128.1 or WP_043805651.1

4. Phosphoglycerate dehydrogenase, EC 1.1.1.95
   3-Phospho-D-glycerate + NAD+ → 3-Phosphohydroxypyruvate + H+ + NADH  (cytosol)
   Genes: WP_011777178.1 or WP_014920319.1 or WP_014922111.1

5. Phosphoserine transaminase, EC 2.6.1.52
   3-Phosphohydroxypyruvate + L-Glutamate → 2-Oxoglutarate + O-Phospho-L-serine  (cytosol)
   Genes: WP_011773752.1

6. Phosphoserine phosphatase (L-serine), EC 3.1.3.3
   H2O + O-Phospho-L-serine → Phosphate + L-Serine  (cytosol)
   Genes: WP_011774812.1 or WP_014922643.1

7. Glycine hydroxymethyltransferase, reversible, EC 2.1.2.1
   L-Serine + 5,6,7,8-Tetrahydrofolate ⇌ Glycine + H2O + 5,10-Methylenetetrahydrofolate  (cytosol)
   Genes: WP_011776600.1 or WP_043805889.1

8. Glycine C-acetyltransferase, EC 2.3.1.37
   Acetyl-CoA + Glycine ⇌ L-2-Amino-3-oxobutanoate + CoA  (cytosol)
   Genes: WP_011774181.1

9. L-serine deaminase, EC 4.3.1.19
   L-Serine → Ammonium + Pyruvate  (cytosol)
   Genes: WP_011774013.1 or WP_011776434.1 or WP_011776599.1

10. D-serine deaminase, EC 4.3.1.18
   D-Serine → Ammonium + Pyruvate  (cytosol)
   Genes: WP_011776599.1

11. L-threonine dehydrogenase, EC 1.1.1.103
   NAD+ + L-Threonine → L-2-Amino-3-oxobutanoate + H+ + NADH  (cytosol)
   Genes: WP_011774180.1 or WP_011774595.1